Organism: Cryobacterium fucosi. Proteins placed by automatic annotation (unreviewed entries).

Sub-pathway: acetyl-CoA from acetate
Step 1 of 2: acetate kinase (EC 2.7.2.1). Genes: ackA (E3T48_00520, A0A4R9BFP7)
  acetate + ATP = acetyl phosphate + ADP [RHEA:11352]
Step 2 of 2: phosphate acetyltransferase (EC 2.3.1.8). Genes: E3T48_00515 (A0A4R9BG62)
  acetyl-CoA + phosphate = acetyl phosphate + CoA [RHEA:19521]

Pathway: acetyl-CoA biosynthesis (metabolic intermediate biosynthesis) in Cryobacterium fucosi.
